Sphingolipid metabolism in Otus sunia

Class: Lipid metabolism. Proteins placed by automatic annotation (unreviewed entries).

Member: sphingomyelin phosphodiesterase (EC 3.1.4.12). Genes: ENSOSUG00000001690.1 (A0A8C8E5X6)
  a sphingomyelin + H2O = phosphocholine + an N-acylsphing-4-enine + H(+) [RHEA:19253]
  an N-(acyl)-sphingosylphosphocholine + H2O = an N-acyl-sphingoid base + phosphocholine + H(+) [RHEA:45300]
  1-hexadecanoyl-sn-glycero-3-phosphocholine + H2O = 1-hexadecanoyl-sn-glycerol + phosphocholine + H(+) [RHEA:41119]
  1-O-octadecyl-sn-glycero-3-phosphocholine + H2O = 1-O-octadecyl-sn-glycerol + phosphocholine + H(+) [RHEA:39923]
  a sphingosylphosphocholine + H2O = a sphingoid base + phosphocholine + H(+) [RHEA:45296]
  N-(hexadecanoyl)-sphing-4-enine-1-phosphocholine + H2O = N-hexadecanoylsphing-4-enine + phosphocholine + H(+) [RHEA:45644]
  N-(tetracosanoyl)-sphing-4-enine-1-phosphocholine + H2O = N-tetracosanoyl-sphing-4-enine + phosphocholine + H(+) [RHEA:45324]
  N-(15Z-tetracosenoyl)sphing-4-enine-1-phosphocholine + H2O = N-(15Z-tetracosenoyl)-sphing-4-enine + phosphocholine + H(+) [RHEA:45320]
Member: ceramidase (EC 3.5.1.23). Genes: ENSOSUG00000001212.1 (A0A8C8A8E9), ENSOSUG00000014370.1 (A0A8C8BFQ2), ENSOSUG00000014823.1 (A0A8C8EEX1)
  an N-acylsphing-4-enine + H2O = sphing-4-enine + a fatty acid [RHEA:20856]
  N-(9Z-octadecenoyl)-sphing-4-enine + H2O = sphing-4-enine + (9Z)-octadecenoate [RHEA:41299]
  an N-acylsphinganine + H2O = sphinganine + a fatty acid [RHEA:33551]
Member. Genes: ENSOSUG00000001318.1 (A0A8C8A8J2), ENSOSUG00000003541.1 (A0A8C8AE08), ENSOSUG00000010590.1 (A0A8C8B329), ENSOSUG00000011461.1 (A0A8C8B5T5), ENSOSUG00000011469.1 (A0A8C8BBK1), ENSOSUG00000013332.1 (A0A8C8BHD5)
  sphinganine + octadecanoyl-CoA = N-(octadecanoyl)-sphinganine + CoA + H(+) [RHEA:36547]
Member. Genes: ENSOSUG00000007932.1 (A0A8C8ASZ1)
  UDP-alpha-D-xylose + an N-acylsphing-4-enine = a beta-D-xylosyl-(1<->1')-N-acylsphing-4-enine + UDP + H(+) [RHEA:70243]
  N-(9Z-octadecenoyl)-sphing-4-enine + UDP-alpha-D-xylose = beta-D-xylosyl-(1<->1')-N-(9Z-octadecenoyl)-sphing-4-enine + UDP + H(+) [RHEA:70247]
Member. Genes: ENSOSUG00000007932.1 (A0A8C8AUC9)
  N-(9Z-octadecenoyl)-sphing-4-enine + UDP-alpha-D-xylose = beta-D-xylosyl-(1<->1')-N-(9Z-octadecenoyl)-sphing-4-enine + UDP + H(+) [RHEA:70247]
  UDP-alpha-D-xylose + an N-acylsphing-4-enine = a beta-D-xylosyl-(1<->1')-N-acylsphing-4-enine + UDP + H(+) [RHEA:70243]
Other members. Genes: ENSOSUG00000000027.1 (A0A8C8A3V2), ENSOSUG00000000095.1 (A0A8C8A4G4)
